Organism: Salix purpurea
Source: PlantRegMap
Method: promoter motif matches that lie in conserved elements or pass the FunTFBS conservation filter

Targets with a functional binding site (FunTFBS) (5):
SapurV1A.1209s0030, SapurV1A.0310s0190, SapurV1A.0374s0130, SapurV1A.0374s0140, SapurV1A.0823s0200

Targets with a motif in a conserved element (32):
SapurV1A.0523s0130, SapurV1A.0492s0040, SapurV1A.1339s0020, SapurV1A.0545s0060, SapurV1A.0324s0030, SapurV1A.0743s0080, SapurV1A.0159s0340, SapurV1A.0700s0040, SapurV1A.1171s0120, SapurV1A.0339s0130, SapurV1A.1339s0030, SapurV1A.0970s0110, SapurV1A.0899s0110, SapurV1A.0046s0390, SapurV1A.0039s0120, SapurV1A.0332s0010, SapurV1A.0332s0020, SapurV1A.0085s0520, SapurV1A.0176s0330, SapurV1A.0441s0260, SapurV1A.0017s0540, SapurV1A.0248s0410, SapurV1A.3109s0010, SapurV1A.1733s0040, SapurV1A.0024s0060,
SapurV1A.1971s0030, SapurV1A.0264s0340, SapurV1A.0114s0240, SapurV1A.0492s0080, SapurV1A.0549s0130, SapurV1A.0384s0110, SapurV1A.1327s0080

Regulon: SapurV1A.0586s0110 targets
